MapMan bin: Cellular respiration > oxidative phosphorylation > ATP synthase complex > assembly
Species: Cenchrus purpureus
Database: MapMan bin assignment (PLAZA 5.0)
Identifier: 2.4.6.3
Parent bin: Cellular respiration > oxidative phosphorylation > ATP synthase complex
Child terms with annotated genes: Cellular respiration > oxidative phosphorylation > ATP synthase complex > assembly > chaperone (ATP10) (1); Cellular respiration > oxidative phosphorylation > ATP synthase complex > assembly > chaperone (ATP11) (2); Cellular respiration > oxidative phosphorylation > ATP synthase complex > assembly > chaperone (ATP12) (3)

Cellular respiration > oxidative phosphorylation > ATP synthase complex > assembly > chaperone (ATP10) (1):
GWHGAORA004276

Cellular respiration > oxidative phosphorylation > ATP synthase complex > assembly > chaperone (ATP11) (2):
GWHGAORA016306, GWHGAORA058770

Cellular respiration > oxidative phosphorylation > ATP synthase complex > assembly > chaperone (ATP12) (3):
- GWHGAORA006117
- GWHGAORA006094
- GWHGAORA049759
